Amino Acid Metabolism in Enterovibrio nigricans DSM 22720
Subsystem of EMBL GEMs Enterovibrio nigricans DSM 22720, a genome-scale metabolic model of Enterovibrio nigricans DSM 22720. It holds 4 reactions and 4 genes.
The model file names no subsystems; reactions are grouped by the subsystem or pathway that their identifiers have in BiGG, VMH, KEGG or MetaCyc, so a group may be only a fragment of its pathway.

- L-Alanine + H2O + NAD+ => H+ + NADH + Ammonium + Pyruvate in the cytosol. L-alanine dehydrogenase (EC 1.4.1.1), encoded by WP_078751308.1.
- L-Aspartate 4-semialdehyde + H+ + NADPH + Putrescine => H2O + NADP+ + Carboxyspermidine in the cytosol. Carboxyspermidine dehydrogenase (EC 1.5.1.43), encoded by WP_078754255.1.
- H+ + Carboxyspermidine => CO2 + Spermidine in the cytosol. Carboxynorspermidine decarboxylase (EC 4.1.1.96), encoded by WP_078754256.1.
- N2-Acetyl-L-ornithine + L-Glutamate <=> N-Acetyl-L-glutamate + Ornithine in the cytosol. Ornithine transacetylase (EC 2.3.1.35), encoded by WP_078752329.1.